Organism: Selenobaculum gbiensis ICN-92133, genome GCF_030273445.1 (Negativicutes); 1 of 2 orthologous groups of one pathway present.

- AsnB, Asparagine synthetase B (glutamine-hydrolyzing) (COG0367; EC 6.3.5.4): P3F81_RS08265 (WP_147669773.1, 616 aa)
  L-aspartate + L-glutamine + ATP + H2O = L-asparagine + L-glutamate + AMP + diphosphate + H(+)
Not found in this genome: AsnA (COG2502)

Pathway or system: Asparagine biosynthesis.
